Pathway: Hepatocellular carcinoma - Rhinolophus hipposideros (lesser horseshoe bat)
KEGG pathway rhii05225
Organism: Rhinolophus hipposideros (lesser horseshoe bat) (Eukaryotes > Animals > Mammals > Chiroptera)
Derived from the reference map by orthology, which does not show that the pathway is active here.
Only part of this genome's gene assignments is listed here.
Class: Human Diseases > Cancer: specific types

Interactions and regulation (reference wiring, genes placed by orthology):
* EGFR activates SHC1 group (SHC1, SHC2, SHC3, SHC4) and PIK3CA group (PIK3CA, PIK3CD, PIK3CB, PIK3R1, PIK3R2, LOC308500685).
* EGFR indirectly activates PLCG1/PLCG2.
* SHC1 group activates GRB2.
* GRB2 activates SOS2/SOS1.
* SOS2/SOS1 activates NRAS.
* NRAS activates ARAF/RAF1.
* ARAF/RAF1 activates MAP2K2 by phosphorylation.
* MAP2K2 activates MAPK1/MAPK3 by phosphorylation.
* PLCG1/PLCG2 activates D-myo-Inositol 1,4,5-trisphosphate and Diacylglycerol.
* Diacylglycerol activates PRKCA/PRKCB/PRKCG.
* PRKCA/PRKCB/PRKCG activates ELK1.
* PIK3CA group activates Phosphatidylinositol-3,4,5-trisphosphate.
* Phosphatidylinositol-3,4,5-trisphosphate activates AKT2/AKT3/AKT1.
* AKT2/AKT3/AKT1 indirectly activates MTOR.
* AKT2/AKT3/AKT1 inhibits BAD.
* BAD inhibits BCL2L1.
* MTOR activates RPS6KB1/RPS6KB2.
* Calcium cation activates PRKCA/PRKCB/PRKCG.
* RB1 has lost its interaction with E2F2.
* IGF2 activates IGF1R.
* IGF1R activates SHC1 group and PIK3CA group.
* PTEN has lost its interaction with Phosphatidylinositol-3,4,5-trisphosphate.
* TP53 has lost its interaction with GADD45G/GADD45B, BAX and BAK1.
* The complex of CDK4/CDK6 + CCND1 phosphorylates RB1.
* RB1 dissociates from E2F2.
* WNT1 group (WNT1, WNT2B, WNT2, WNT4, WNT5B, WNT5A, WNT10A, WNT10B, WNT11, WNT16) activates FZD7 group (FZD7, FZD1, FZD2, FZD3, FZD4, FZD8, FZD5, FZD6, FZD10, FZD9).
* FZD7 group activates DVL3/DVL2/DVL1.
* DVL3/DVL2/DVL1 binds FRAT2.
* DVL3/DVL2/DVL1 inhibits GSK3B.
* The complex of AXIN1/AXIN2 + APC/APC2/LOC308495658 + GSK3B inhibits CTNNB1 by phosphorylation.
* CTNNB1 activates TCF7.
* TCF7 induces expression of MYC and CCND1.
* NFE2L2 induces expression of TXNRD2/TXNRD1/TXNRD3.
* HGF activates MET.
* MET activates GRB2 and GAB1.
* GAB1 activates PIK3CA group.
* AKT2/AKT3/AKT1 inhibits BAD by phosphorylation.
* ARID1B/ARID1A binds SMARCC2/SMARCC1.
* SMARCC2/SMARCC1 binds ARID2.

Genes:
* WNT2B (308487110): wingless-type MMTV integration site family, member 2 [K00182]
* WNT2 (308492935): wingless-type MMTV integration site family, member 2 [K00182]
* WNT4 (308500509): wingless-type MMTV integration site family, member 4 [K00408]
* WNT5B (308502185): wingless-type MMTV integration site family, member 5 [K00444]
* WNT5A (308507226): wingless-type MMTV integration site family, member 5 [K00444]
* PIK3CA (308489018): phosphatidylinositol-4,5-bisphosphate 3-kinase catalytic subunit alpha/beta/delta [K00922; EC 2.7.1.153]
* PIK3CD (308501275): phosphatidylinositol-4,5-bisphosphate 3-kinase catalytic subunit alpha/beta/delta [K00922; EC 2.7.1.153]
* PIK3CB (308507213): phosphatidylinositol-4,5-bisphosphate 3-kinase catalytic subunit alpha/beta/delta [K00922; EC 2.7.1.153]
* PTEN (308508443): phosphatidylinositol-3,4,5-trisphosphate 3-phosphatase and dual-specificity protein phosphatase PTEN [K01110; EC 3.1.3.16, 3.1.3.48, 3.1.3.67]
* PLCG1 (308490903): phosphatidylinositol phospholipase C, gamma-1 [K01116; EC 3.1.4.11]
* WNT10A (308499039): wingless-type MMTV integration site family, member 10 [K01357]
* WNT10B (308502735): wingless-type MMTV integration site family, member 10 [K01357]
* WNT11 (308503908): wingless-type MMTV integration site family, member 11 [K01384]
* WNT16 (308492993): wingless-type MMTV integration site family, member 16 [K01558]
* LOC308495658 (308495658): adenomatosis polyposis coli protein [K02085]
* APC (308499450): adenomatosis polyposis coli protein [K02085]
* APC2 (308509189): adenomatosis polyposis coli protein [K02085]
* CDK4 (308502524): cyclin-dependent kinase 4 [K02089; EC 2.7.11.22]
* CDK6 (308510648): cyclin-dependent kinase 6 [K02091; EC 2.7.11.22]
* CTNNB1 (308507738): catenin beta 1 [K02105]
* AXIN1 (308493927): axin 1 [K02157]
* BAD (308504277): Bcl-2-antagonist of cell death [K02158]
* BAX (308489750): apoptosis regulator BAX [K02159]
* FZD2 (308488467): frizzled 2 [K02235]
* FZD3 (308508688): frizzled 3 [K02329]
* DVL3 (308487142): segment polarity protein dishevelled [K02353]
* DVL2 (308488410): segment polarity protein dishevelled [K02353]
* DVL1 (308500462): segment polarity protein dishevelled [K02353]
* FZD4 (308503893): frizzled 4 [K02354]
* FZD8 (308497771): frizzled 5/8 [K02375]
* FZD5 (308498638): frizzled 5/8 [K02375]
* FZD6 (308506484): frizzled 6 [K02376]
* FZD7 (308498520): frizzled 1/7 [K02432]
* FZD1 (308510222): frizzled 1/7 [K02432]
* TCF7 (308491467): transcription factor 7 [K02620]
* PIK3R1 (308499960): phosphoinositide-3-kinase regulatory subunit alpha/beta/delta [K02649]
* LOC308500685 (308500685): phosphoinositide-3-kinase regulatory subunit alpha/beta/delta [K02649]
* PIK3R2 (308509166): phosphoinositide-3-kinase regulatory subunit alpha/beta/delta [K02649]
* PRKCA (308488212): classical protein kinase C alpha type [K02677; EC 2.7.11.13]
* FZD10 (308492419): frizzled 9/10 [K02842]
* FZD9 (308499983): frizzled 9/10 [K02842]
* GSK3B (308504421): glycogen synthase kinase 3 beta [K03083; EC 2.7.11.26]
* FRAT2 (308508280): frequently rearranged in advanced T-cell lymphomas 2 [K03096]
* SOS2 (308498430): son of sevenless [K03099]
* SOS1 (308505887): son of sevenless [K03099]
* WNT1 (308502736): wingless-type MMTV integration site family, member 1 [K03209]
* EGFR (308510177): epidermal growth factor receptor [K04361; EC 2.7.10.1]
* GRB2 (308489056): growth factor receptor-bound protein 2 [K04364]
* RAF1 (308507257): RAF proto-oncogene serine/threonine-protein kinase [K04366; EC 2.7.11.1]
* MAP2K2 (308508648): mitogen-activated protein kinase kinase 2 [K04369; EC 2.7.12.2]
* MAPK1 (308492400): mitogen-activated protein kinase 1/3 [K04371; EC 2.7.11.24]
* MAPK3 (308493891): mitogen-activated protein kinase 1/3 [K04371; EC 2.7.11.24]
* ELK1 (308494664): ETS domain-containing protein Elk-1 [K04375]
* MYC (308506816): Myc proto-oncogene protein [K04377]
* AXIN2 (308488437): axin 2 [K04385]
* GADD45G (308505173): growth arrest and DNA-damage-inducible protein [K04402]
* GADD45B (308509213): growth arrest and DNA-damage-inducible protein [K04402]
* TP53 (308489091): tumor protein p53 [K04451]
* AKT2 (308490466): RAC serine/threonine-protein kinase [K04456; EC 2.7.11.1]
* AKT3 (308493304): RAC serine/threonine-protein kinase [K04456; EC 2.7.11.1]
* AKT1 (308497689): RAC serine/threonine-protein kinase [K04456; EC 2.7.11.1]
* SMAD2 (308510009): mothers against decapentaplegic homolog 2 [K04500]
* CCND1 (308504223): G1/S-specific cyclin-D1 [K04503]
* BCL2L1 (308490939): Bcl-2-like 1 (apoptosis regulator Bcl-X) [K04570]
* RPS6KB1 (308488818): ribosomal protein S6 kinase beta [K04688; EC 2.7.11.1]
* RPS6KB2 (308504370): ribosomal protein S6 kinase beta [K04688; EC 2.7.11.1]
* IGF1R (308493949): insulin-like growth factor 1 receptor [K05087; EC 2.7.10.1]
* MET (308493087): proto-oncogene tyrosine-protein kinase Met [K05099; EC 2.7.10.1]
* HGF (308510175): hepatocyte growth factor [K05460]
* NFE2L2 (308498628): nuclear factor erythroid 2-related factor 2 [K05638]
* PLCG2 (308489768): phosphatidylinositol phospholipase C, gamma-2 [K05859; EC 3.1.4.11]
* SHC1 (308487384): SHC-transforming protein 1 [K06279]
* RB1 (308496980): retinoblastoma-associated protein [K06618]
* MTOR (308501156): serine/threonine-protein kinase mTOR [K07203; EC 2.7.11.1]
* NRAS (308487838): GTPase NRas [K07828]
* ARAF (308494660): A-Raf proto-oncogene serine/threonine-protein kinase [K08845; EC 2.7.11.1]
* E2F2 (308500736): transcription factor E2F2 [K09389]
* GAB1 (308509580): GRB2-associated-binding protein 1 [K09593]
* SMARCC2 (308502592): SWI/SNF-related matrix-associated actin-dependent regulator of chromatin subfamily C [K11649]
* SMARCC1 (308507583): SWI/SNF-related matrix-associated actin-dependent regulator of chromatin subfamily C [K11649]
* ARID1B (308491617): AT-rich interactive domain-containing protein 1 [K11653]
* ARID1A (308501255): AT-rich interactive domain-containing protein 1 [K11653]
* ARID2 (308502821): AT-rich interactive domain-containing protein 2 [K11765]
* TGFB1 (308490146): transforming growth factor beta-1 [K13375]
* TGFB2 (308493298): transforming growth factor beta-2 [K13376]
* TGFB3 (308497375): transforming growth factor beta-3 [K13377]
* IGF2 (308504016): insulin-like growth factor 2 [K13769]
* BAK1 (308496178): Bcl-2 homologous antagonist/killer [K14021]
* SHC2 (308508913): SHC-transforming protein 2 [K17447]
* SHC3 (308505358): SHC-transforming protein 3 [K17448]
* SHC4 (308498284): SHC-transforming protein 4 [K17449]
* PRKCB (308493456): classical protein kinase C beta type [K19662; EC 2.7.11.13]
* PRKCG (308490169): classical protein kinase C gamma type [K19663; EC 2.7.11.13]
* TXNRD2 (308492698): thioredoxin reductase (NADPH) [K22182; EC 1.8.1.9]
* TXNRD1 (308502766): thioredoxin reductase (NADPH) [K22182; EC 1.8.1.9]
* TXNRD3 (308509675): thioredoxin reductase (NADPH) [K22182; EC 1.8.1.9]
* SMAD3 (308497140): mothers against decapentaplegic homolog 3 [K23605]
